A KEGG organism pathway
Organism: Limosilactobacillus oris (Prokaryotes > Bacteria > Bacilli > Limosilactobacillus)
Genes are placed on KEGG's reference pathway by orthology. The organism may not use every step.

[Genes]
- AYI71_00150: preprotein translocase subunit SecE [K03073]
- AYI71_07940: preprotein translocase subunit SecE [K03073]
- AYI71_07325: preprotein translocase subunit SecG [K03075]
- AYI71_15620: preprotein translocase subunit SecG [K03075]
- AYI71_11310: preprotein translocase subunit SecY [K03076]
- AYI71_06720: preprotein translocase subunit YajC [K03210]
- AYI71_04775: hypothetical protein [K03217]
- AYI71_09455: hypothetical protein [K03217]
- AYI71_12445: OxaA precursor [K03217]
- AYI71_02455: preprotein translocase subunit SecA [K03070; EC 7.4.2.8]
- AYI71_07570: preprotein translocase subunit SecA [K03070; EC 7.4.2.8]
- AYI71_01405: signal recognition particle-docking protein FtsY [K03110]
- AYI71_12755: signal recognition particle-docking protein FtsY [K03110]
- AYI71_01415: signal recognition particle protein [K03106; EC 3.6.5.4]
- AYI71_12765: signal recognition particle protein [K03106; EC 3.6.5.4]

Name of this pathway: Bacterial secretion system - Limosilactobacillus oris
KEGG pathway lor03070
Class: Environmental Information Processing > Membrane transport
